Spmap2
Organism: Mus musculus (translated from human by orthology)
Identifier: Q9JMB1
Protein name: Sperm microtubule associated protein 2

Regulation collected from pathway and interaction resources:
1. Binding partners, no direction known: Cct5 [HPRD, Lit-BM-17; PMID 10747865]; Fhl3 [HuRI, IntAct; PMID 31515488, 32296183]; Mdfi [HPRD, IntAct, SPIKE; PMID 16189514, 19060904, 16713569]